Pathway: Aminobenzoate degradation - Carnobacterium antarcticum
KEGG pathway carc00627
Organism: Carnobacterium antarcticum (Prokaryotes > Bacteria > Bacilli > Carnobacterium)
The steps and any description are KEGG's general ones. This genome's genes are matched to them by orthology.
Class: Metabolism > Xenobiotics biodegradation and metabolism

Reactions:
- Benzoyl phosphate => Benzoate. Benzoyl phosphate + H2O <=> Benzoate + Orthophosphate (R01421, EC 3.6.1.7). Catalysed by acylphosphatase: NY10_2372.
- Benzamide => Benzoate. Benzamide + H2O <=> Benzoate + Ammonia (R05590, EC 3.5.1.4). Catalysed by amidase: NY10_1836.
